One subsystem of AGORA2 Erysipelatoclostridium ramosum ERR2221231, a genome-scale metabolic model of Erysipelatoclostridium ramosum ERR2221231, version 2.01: 8 reactions and 7 genes.

1. acyl-carrier protein synthase, EC 2.7.8.7
   apoprotein + Coenzyme A -> acyl carrier protein + proton + adenosine 3,5-bismonophosphate(4-)  (cytosol)
   Genes: ERR2221231.contigs.RAST.CDS.1727

2. 2 dehydropantoate 2 reductase, EC 1.1.1.169
   2-Dehydropantoate + proton + Nicotinamide adenine dinucleotide phosphate - reduced <-> Nicotinamide adenine dinucleotide phosphate + (R)-Pantoate  (cytosol)
   Genes: ERR2221231.contigs.RAST.CDS.440 or ERR2221231.contigs.RAST.CDS.486

3. Pantothenate Kinase, EC 2.7.1.33
   ATP + (R)-Pantothenate -> D-4-Phosphopantothenate + ADP + proton  (cytosol)
   Genes: ERR2221231.contigs.RAST.CDS.2341

4. Phosphopantothenate-Cysteine Ligase, EC 6.3.2.-, 6.3.2.5
   D-4-Phosphopantothenate + ATP + L-cysteine -> N-((R)-4-Phosphopantothenoyl)-L-cysteine + AMP + proton + Diphosphate  (cytosol)
   Genes: ERR2221231.contigs.RAST.CDS.2342

5. Phosphopantothenoylcysteine Decarboxylase, EC 4.1.1.36
   N-((R)-4-Phosphopantothenoyl)-L-cysteine + proton -> Carbon dioxide + Pantetheine 4-phosphate  (cytosol)
   Genes: ERR2221231.contigs.RAST.CDS.2342 and ERR2221231.contigs.RAST.CDS.2342

6. Phosphopantetheine Adenylyltransferase (Ec 2.7.7.3)
   ATP + proton + Pantetheine 4-phosphate -> Dephospho-CoA + Diphosphate  (cytosol)
   Genes: ERR2221231.contigs.RAST.CDS.1297

7. Dephospho Coenzyme A Kinase, EC 2.7.1.24
   ATP + Dephospho-CoA -> ADP + Coenzyme A + proton  (cytosol)
   Genes: ERR2221231.contigs.RAST.CDS.1406

8. (R)-4-Phosphopantothenate:L-Cysteine Ligase Ec:6.3.2.5
   D-4-Phosphopantothenate + CTP + L-cysteine -> N-((R)-4-Phosphopantothenoyl)-L-cysteine + CMP + proton + Diphosphate  (cytosol)
   Genes: ERR2221231.contigs.RAST.CDS.2342

Subsystem: CoA synthesis